Pathway: Naphthalene degradation - Calothrix sp. NIES-2098
KEGG pathway caln00626
Organism: Calothrix sp. NIES-2098 (Prokaryotes > Bacteria > Cyanobacteriota > Calothrix)
Projected from a reference pathway through KEGG orthologs, so not all of it need apply to this organism.
Class: Metabolism > Xenobiotics biodegradation and metabolism

Reactions
1-Hydroxymethylnaphthalene => 1-Naphthaldehyde. 1-Hydroxymethylnaphthalene + NAD+ <=> 1-Naphthaldehyde + NADH + H+ (R06917, EC 1.1.1.1). Catalysed by S-(hydroxymethyl)glutathione dehydrogenase / alcohol dehydrogenase: NIES2098_17270; alcohol dehydrogenase, propanol-preferring: NIES2098_19480.
(2-Naphthyl)methanol => 2-Naphthaldehyde. (2-Naphthyl)methanol + NAD+ <=> 2-Naphthaldehyde + NADH + H+ (R06927, EC 1.1.1.1). Catalysed by S-(hydroxymethyl)glutathione dehydrogenase / alcohol dehydrogenase: NIES2098_17270; alcohol dehydrogenase, propanol-preferring: NIES2098_19480.
